Pathway: Amino sugar and nucleotide sugar metabolism - Encephalitozoon intestinalis
KEGG pathway ein00520
Organism: Encephalitozoon intestinalis (Eukaryotes > Fungi > Fungi incertae sedis > Microsporidia)
Projected from a reference pathway through KEGG orthologs, so not all of it need apply to this organism.
Only part of this genome's gene assignments is listed here.
Class: Metabolism > Glycan biosynthesis and metabolism

GDP-Man biosynthesis, Man => GDP-Man (module M01015, complete in this genome):
Step 1: D-Mannose => D-Mannose 6-phosphate. ATP + D-Mannose <=> ADP + D-Mannose 6-phosphate (R01326, EC 2.7.1.1). Catalysed by hexokinase: Eint_111430.
Step 2: D-Mannose 6-phosphate <=> D-Mannose 1-phosphate. Reaction R01818.
Step 3: D-Mannose 1-phosphate <=> GDP-mannose. GTP + D-Mannose 1-phosphate <=> Diphosphate + GDP-mannose (R00885, EC 2.7.7.13). Catalysed by mannose-1-phosphate guanylyltransferase: Eint_110560.

Further reactions:
- D-Fructose 6-phosphate => D-Glucosamine 6-phosphate. L-Glutamine + D-Fructose 6-phosphate <=> L-Glutamate + D-Glucosamine 6-phosphate (R00768, EC 2.6.1.16). Catalysed by glutamine---fructose-6-phosphate transaminase (isomerizing): Eint_071240.
- alpha-D-Glucose => alpha-D-Glucose 6-phosphate. ATP + alpha-D-Glucose <=> ADP + alpha-D-Glucose 6-phosphate (R01786, EC 2.7.1.1). Catalysed by hexokinase: Eint_111430.
- D-Glucosamine => D-Glucosamine 6-phosphate. ATP + D-Glucosamine <=> ADP + D-Glucosamine 6-phosphate (R01961, EC 2.7.1.1). Catalysed by hexokinase: Eint_111430.
- alpha-D-Glucose 6-phosphate <=> beta-D-Fructose 6-phosphate (R02740, EC 5.3.1.9). Catalysed by glucose-6-phosphate isomerase: Eint_050670.
- alpha-D-Glucose 6-phosphate <=> D-Fructose 6-phosphate (R13199, EC 5.3.1.9). Catalysed by glucose-6-phosphate isomerase: Eint_050670.
- D-Fructose => D-Fructose 6-phosphate. ATP + D-Fructose <=> ADP + D-Fructose 6-phosphate (R00760, EC 2.7.1.1). Catalysed by hexokinase: Eint_111430.

Modules complete in this genome:
- UDP-Glc biosynthesis, Glc => UDP-Glc (M00549)
- GDP-Man biosynthesis, Man => GDP-Man (M01015)
